FMN biosynthesis in Ferroplasma acidarmanus Fer1

Class: Cofactor biosynthesis. Proteins placed by automatic annotation (unreviewed entries).

Sub-pathway: FMN from riboflavin (CTP route)
Step 1 of 1: CTP-dependent riboflavin kinase (EC 2.7.1.161). Genes: FACI_IFERC00001G0265 (S0AQD4)
  riboflavin + CTP = CDP + FMN + H(+) [RHEA:25021]
